MapMan bin: Phytohormone action > signalling peptides > NCRP (non-cysteine-rich-peptide) category > CLE-peptide activity > CLE-precursor polypeptide
Species: Chenopodium quinoa
Database: MapMan bin assignment (MapMan store resource 546)
Identifier: 11.10.1.10.1
Parent bin: Phytohormone action > signalling peptides > NCRP (non-cysteine-rich-peptide) category > CLE-peptide activity

Genes assigned to this bin (10):
aur62005138-ra aur62007944-ra aur62018327-ra aur62019551-ra aur62019556-ra aur62027032-ra aur62030559-ra aur62030876-ra aur62036091-ra aur62039441-ra
